AGORA2 Synergistes sp 3 1 syn1, a genome-scale metabolic model of Synergistes sp 3 1 syn1: subsystems with one or two reactions

1. 3-Hydroxypropionyl-CoA hydro-lyase
   3-hydroxypropanoyl-CoA(4-) ⇌ H2O + acryloyl-CoA(4-)  (cytosol)
   Genes: HMPREF1006_RS06130
Subsystem: Carbon fixation pathways in prokaryotes

1. 4-Nitrophenyl phosphate phosphohydrolase, EC 3.1.3.1, 3.1.3.2, 3.1.3.41
   4-nitrophenyl phosphate(2-) + H2O → H+ + phosphate + 4-Hydroxynitrobenzene, p-Nitrophenol  (cytosol)
   Genes: HMPREF1006_RS12415
Subsystem: Aminobenzoate degradation

1. 2 aminoethylphosphonate pyruvate transaminase, EC 2.6.1.37
   (2-Aminoethyl)phosphonate + Pyruvate → L-alanine + Phosphonoacetaldehyde  (cytosol)
   Genes: HMPREF1006_RS07735
Subsystem: Phosphonate and phosphinate metabolism

1. 4-carboxymuconolactone decarboxylase, EC 4.1.1.44
   2-Carboxy-2,5-dihydro-5-oxofuran-2-acetate + H+ → 5-Oxo-4,5-dihydrofuran-2-acetate + CO2  (cytosol)
   Genes: HMPREF1006_RS01765 or HMPREF1006_RS01700 or HMPREF1006_RS01685
Subsystem: Benzoate degradation

1. Cytidine Deaminase (Gemcitabine)
   Gemcitabine + H2O + H+ → 2,2-Difluorodeoxyuridine + Ammonium  (cytosol)
   Genes: 457415.3.1222.peg
2. H+/K+ Gastric/Non-Gastric P-ATPase And ABC ATPase, periplasmatic, EC 3.6.3.10, 3.6.3.12
   ATP [cytosol] + H2O [cytosol] + potassium [periplasm] → ADP [cytosol] + H+ [periplasm] + potassium [cytosol] + phosphate [cytosol]
Subsystem: Drug metabolism

1. Glucose-1-Phosphate Thymidylyltransferase, EC 2.7.7.24
   dTTP + D-Glucose 1-phosphate + H+ → dTDP-glucose(2-) + Diphosphate  (cytosol)
   Genes: HMPREF1006_RS05745
2. DTDPglucose 4, 6-Dehydratase, EC 4.2.1.46
   dTDP-glucose(2-) → dTDP-4-dehydro-6-deoxy-alpha-D-glucose(2-) + H2O  (cytosol)
   Genes: HMPREF1006_RS05750 or HMPREF1006_RS05710
Subsystem: Nucleotide sugar metabolism

1. UTP-Glucose-1-Phosphate Uridylyltransferase, EC 2.7.7.9
   D-Glucose 1-phosphate + H+ + UTP ⇌ Diphosphate + UDPglucose  (cytosol)
   Genes: HMPREF1006_RS04340
2. UDPglucose 4-Epimerase, EC 5.1.3.2
   UDPglucose ⇌ UDP-D-galactose(2-)  (cytosol)
   Genes: HMPREF1006_RS14465 or HMPREF1006_RS14440 or HMPREF1006_RS14200
Subsystem: Galactose metabolism

1. glutamyl-tRNA reductase, EC 1.2.1.70
   L-Glutamyl-tRNA(Glu) + H+ + NADPH → L-Glutamate 1-semialdehyde + NADP+ + tRNA (Glu)  (cytosol)
   Genes: HMPREF1006_RS04860
2. Glutamyl-tRNA synthetase, EC 6.1.1.17
   ATP + L-glutamate + tRNA (Glu) → AMP + L-Glutamyl-tRNA(Glu) + Diphosphate  (cytosol)
   Genes: HMPREF1006_RS04435
Subsystem: tRNA Charging

1. GTP Cyclohydrolase I, EC 3.5.4.16
   GTP + H2O → 7,8-dihydroneopterin 3-triphosphate(4-) + Formate + H+  (cytosol)
   Genes: HMPREF1006_RS14185
Subsystem: Tetrahydrobiopterin metabolism

1. Carboxylic Acid Dissociation, EC 4.2.1.1
   CO2 + H2O ⇌ H+ + Bicarbonate  (cytosol)
Subsystem: Miscellaneous

1. Nitrogenase, EC 1.19.6.1
   16 ATP + 8 Reduced ferredoxin + 16 H2O + 2 Nitrogen → 16 ADP + 8 Oxidized ferredoxin + 2 Hydrogen + 12 H+ + 4 Ammonium + 16 phosphate  (cytosol)
   Genes: HMPREF1006_RS13675
Subsystem: Nitrogen metabolism

1. phosphonoacetaldehyde hydrolase, EC 3.11.1.1
   H2O + Phosphonoacetaldehyde → Acetaldehyde + phosphate  (cytosol)
   Genes: HMPREF1006_RS07730
Subsystem: Aminophosphonate metabolism

1. Phosphomannomutase, EC 5.4.2.8
   D-Mannose 1-phosphate ⇌ D-Mannose 6-phosphate  (cytosol)
   Genes: HMPREF1006_RS02580
Subsystem: Fructose and mannose metabolism

1. Selenophosphate Synthase, EC 2.7.9.3
   ATP + H2O + Selenide → AMP + phosphate + Selenophosphate  (cytosol)
   Genes: HMPREF1006_RS10225
Subsystem: Selenoamino acid metabolism

1. Acetyl-CoA:acetoacetyl-CoA transferase, alpha subunit (EC 2.8.3.8), EC 2.8.3.-
   Naphthyl-2-methyl-succinic acid + Succinyl-CoA ⇌ Naphthyl-2-methyl-succinyl-CoA + Succinate  (cytosol)
   Genes: unknown gene and HMPREF1006_RS12360
Subsystem: Naphthalene degradation

1. hydrogen peroxide reductase (thioredoxin), EC 1.11.1.7
   Hydrogen peroxide + Reduced thioredoxin → 2 H2O + Oxidized thioredoxin  (cytosol)
   Genes: HMPREF1006_RS13075
Subsystem: ROS detoxification

1. Peptide-methionine thioredoxin-disulfide S-oxidoreductase
   H2O + Peptide-L-methionine + Oxidized thioredoxin ⇌ Peptide-L-methionine (R)-S-oxide + Reduced thioredoxin  (cytosol)
   Genes: HMPREF1006_RS13760
Subsystem: Others

1. Thioredoxin reductase (EC 1.8.1.9)
   H+ + NADPH + Oxidized thioredoxin ⇌ NADP+ + Reduced thioredoxin  (cytosol)
   Genes: HMPREF1006_RS04390
Subsystem: Sulfur metabolism

1. Tyrosine Transaminase, EC 2.6.1.1, 2.6.1.5, 2.6.1.57, 2.6.1.9
   2-Oxoglutarate + L-tyrosine ⇌ 3-(4-hydroxyphenyl)pyruvate + L-glutamate  (cytosol)
   Genes: (HMPREF1006_RS03440 or HMPREF1006_RS00870 or HMPREF1006_RS00860 or HMPREF1006_RS01870 or HMPREF1006_RS07400 or HMPREF1006_RS10715 or HMPREF1006_RS10710 or HMPREF1006_RS06910 or HMPREF1006_RS12820) or (HMPREF1006_RS03280 and unknown gene)
Subsystem: Tyrosine metabolism